A KEGG organism pathway
Organism: Desulfosarcina ovata subsp. sediminis (Prokaryotes > Bacteria > Thermodesulfobacteriota > Desulfosarcina)
Projected from a reference pathway through KEGG orthologs, so not all of it need apply to this organism.

[Reactions]
- Phenylacetic acid => Phenylacetyl-CoA. ATP + Phenylacetic acid + CoA <=> AMP + Diphosphate + Phenylacetyl-CoA (R02539, EC 6.2.1.30). Catalysed by phenylacetate-CoA ligase: DSCO28_35770.
- 2-(1,2-Epoxy-1,2-dihydrophenyl)acetyl-CoA <=> 2-Oxepin-2(3H)-ylideneacetyl-CoA (R09837, EC 5.3.3.18). Catalysed by 2-(1,2-epoxy-1,2-dihydrophenyl)acetyl-CoA isomerase: DSCO28_15060, DSCO28_15700, paaG_1 (DSCO28_17220).
- 3-Oxo-5,6-dehydrosuberyl-CoA => 5-Carboxy-2-pentenoyl-CoA. 3-Oxo-5,6-dehydrosuberyl-CoA + CoA <=> 5-Carboxy-2-pentenoyl-CoA + Acetyl-CoA (R09839, EC 2.3.1.223). Catalysed by 2-(1,2-epoxy-1,2-dihydrophenyl)acetyl-CoA isomerase: DSCO28_15060, DSCO28_15700, paaG_1.
- (3S)-3-Hydroxyadipyl-CoA => 3-Oxoadipyl-CoA. (3S)-3-Hydroxyadipyl-CoA + NAD+ <=> 3-Oxoadipyl-CoA + NADH + H+ (R06941, EC 1.1.1.157). Catalysed by 3-hydroxybutyryl-CoA dehydrogenase: DSCO28_15390, hbd_1 (DSCO28_15920), DSCO28_32490, DSCO28_44050, DSCO28_47470, DSCO28_56280, hbd_2 (DSCO28_65550), DSCO28_71520.
- Phenylacetyl-CoA => Phenylacetic acid. Phenylacetyl-CoA + H2O <=> Phenylacetic acid + CoA (R09840, EC 3.1.2.-). Catalysed by acyl-CoA thioesterase: DSCO28_41350.
- Phenylpyruvate <=> L-Phenylalanine. L-Phenylalanine + 2-Oxoglutarate <=> Phenylpyruvate + L-Glutamate (R00694, EC 2.6.1.1, 2.6.1.9). Catalysed by aspartate aminotransferase: aspB (DSCO28_46510); histidinol-phosphate aminotransferase: hisC (DSCO28_01190); aspartate aminotransferase: DSCO28_49010.
- D-Phenylalanine => Phenylpyruvate. D-Phenylalanine + H2O + Quinone <=> Phenylpyruvate + Ammonia + Hydroquinone (R01374, EC 1.4.5.1). Catalysed by D-amino-acid dehydrogenase: dadA (DSCO28_68910).
- Phenylpyruvate <=> 2-Hydroxy-3-phenylpropenoate (R01378, EC 5.3.2.1). Catalysed by phenylpyruvate tautomerase: DSCO28_55940.
- D-Phenylalanine <=> Phenylpyruvate. D-Phenylalanine + 2-Oxoglutarate <=> Phenylpyruvate + D-Glutamate (R01582, EC 2.6.1.21). Catalysed by D-alanine transaminase: DSCO28_62360.
- L-Phenylalanine => 2-Phenylacetamide. L-Phenylalanine + Oxygen <=> 2-Phenylacetamide + CO2 (R00698, EC 1.11.1.21). Catalysed by catalase-peroxidase: katG (DSCO28_44680).
- Phenethylamine <=> Phenylacetaldehyde. Phenethylamine + Oxygen + H2O <=> Phenylacetaldehyde + Ammonia + Hydrogen peroxide (R02613, EC 1.4.3.4). Catalysed by monoamine oxidase: DSCO28_56820.

[Other genes on the map]
- paaK-2 (DSCO28_02570): phenylacetate-coenzyme

Name of this pathway: Phenylalanine metabolism - Desulfosarcina ovata subsp. sediminis
KEGG pathway dov00360
Class: Metabolism > Amino acid metabolism
